Organism: Plasmodium vivax Sal-1. Proteins placed by automatic annotation (unreviewed entries).

Other members. Genes: PVX_089560 (A5K5T9)

Pathway: protein neddylation (protein modification) in Plasmodium vivax Sal-1.
